Organism: Segniliparus rotundus DSM 44985. Proteins placed by automatic annotation (unreviewed entries).

Member: tRNA (guanine(46)-N(7))-methyltransferase (EC 2.1.1.33). Genes: trmB (Srot_2833, D6ZDK7)
  guanosine(46) in tRNA + S-adenosyl-L-methionine = N(7)-methylguanosine(46) in tRNA + S-adenosyl-L-homocysteine [RHEA:42708]

Pathway: N(7)-methylguanine-tRNA biosynthesis (trna modification) in Segniliparus rotundus DSM 44985.
